Heme O biosynthesis in Alterirhizorhabdus solaris

Class: Porphyrin-containing compound metabolism. Proteins placed by automatic annotation (unreviewed entries).

Sub-pathway: heme O from protoheme
Step 1 of 1: heme o synthase (EC 2.5.1.141). Genes: ctaB (FOY91_17160, A0A558QVX6)
  heme b + (2E,6E)-farnesyl diphosphate + H2O = Fe(II)-heme o + diphosphate [RHEA:28070]
